2508867.3 (emmamglass/ProbioticsAndWomensHealth): Arginine and proline metabolism
Organism: Prevotella brunnea
12 reactions and 14 genes.
The model file names no subsystems; reactions are grouped by the subsystem or pathway that their identifiers have in BiGG, VMH, KEGG or MetaCyc, so a group may be only a fragment of its pathway.
Identifiers like pit:PIN17_A0445 are KEGG genes, often of other species, which seem to stand in for this genome's matching genes.

1. ARGDC, EC 4.1.1.19
   L-Arginine + H+ <=> CO2 + Agmatine  (cytosol)
   Genes: pit:PIN17_A0445

2. AGMATINE-DEIMINASE-RXN, EC 3.5.3.12
   H2O + Agmatine => N-Carbamoylputrescine + NH3  (cytosol)
   Genes: bvs:BARVI_02525 or geo:Geob_2345

3. N-Carbamoylputrescine amidohydrolase, EC 3.5.1.53
   N-Carbamoylputrescine + H2O + 2 H+ => Putrescine + CO2 + NH3  (cytosol)
   Genes: pit:PIN17_A1639

4. Acetyl-Coa:Putrescine N-Acetyltransferase, EC 2.3.1.57
   Acetyl-CoA + Putrescine => N-Acetylputrescine + CoA + H+  (cytosol)
   Genes: pit:PIN17_A1535

5. carboxyspermidine carboxy-lyase (spermidine-forming), EC 4.1.1.-, 4.1.1.96
   (2S)-2-amino-5-[(3-aminopropyl)amino]pentanoate + H+ => Spermidine + CO2  (cytosol)
   Genes: pmz:HMPREF0659_A6683

6. carboxynorspermidine carboxy-lyase (norspermidine-forming), EC 4.1.1.-, 4.1.1.96
   (2S)-2-amino-4-[(3-aminopropyl)amino]butanoate + H+ => Bis(3-aminopropyl)amine + CO2  (cytosol)
   Genes: pmz:HMPREF0659_A6683

7. Creatinine iminohydrolase, EC 3.5.4.1, 3.5.4.21
   Creatinine + H2O + H+ <=> N-Methylhydantoin + NH3  (cytosol)
   Genes: loki:Lokiarch_40350

8. 4-Guanidinobutanamide amidohydrolase, EC 3.5.1.4
   4-Guanidinobutanamide + H2O => 4-Guanidinobutanoate + NH3  (cytosol)
   Genes: vei:Veis_0353 or lagg:B0E33_10030

9. 4-(Glutamylamino)butanoate amidohydrolase, EC 3.5.1.94
   gamma-Glutamyl-GABA + H2O <=> GABA + L-Glutamate  (cytosol)
   Genes: pstw:DSJ_15840

10. Amino-Acid N-Acetyltransferase, EC 2.3.1.1
   Acetyl-CoA + L-Glutamate => N-Acetyl-L-glutamate + CoA + H+  (cytosol)
   Genes: ade:Adeh_1022 or ari:UM93_04595

11. Ornithine Decarboxylase, EC 4.1.1.17
   Ornithine + H+ => CO2 + Putrescine  (cytosol)
   Genes: nsh:GXM_10276

12. Carbamoyl-phosphate:L-ornithine carbamoyltransferase, EC 2.1.3.3
   Ornithine + Carbamoylphosphate => Citrulline + Phosphate + H+  (cytosol)
   Genes: stq:Spith_0607